# Teichoic acid biosynthesis - Enterobacter quasiroggenkampii
KEGG pathway equ00552
Organism: Enterobacter quasiroggenkampii (Prokaryotes > Bacteria > Enterobacteria > Enterobacter)
Derived from the reference map by orthology, which does not show that the pathway is active here.
Class: Metabolism > Glycan biosynthesis and metabolism

Reactions
di-trans,poly-cis-Undecaprenyl diphosphate => di-trans,poly-cis-Undecaprenyl phosphate. di-trans,poly-cis-Undecaprenyl diphosphate + H2O <=> di-trans,poly-cis-Undecaprenyl phosphate + Orthophosphate (R05627, EC 3.6.1.27). Catalysed by undecaprenyl-diphosphatase: bacA (OM418_18905); undecaprenyl-diphosphatase: ybjG (OM418_06785).
D-Alanine + (DAG)1 (Glc)2 (GlcNAc)1 (Gro)2 (*)1 (P)2 => (Ala)1 (DAG)1 (Glc)2 (GlcNAc)1 (Gro)2 (*)1 (P)2. ATP + D-Alanine + G13185 <=> AMP + Diphosphate + G13186 (R12812, EC 6.1.1.13). Catalysed by D-alanine--poly(phosphoribitol) ligase subunit 1: OM418_07620; membrane protein involved in D-alanine export: OM418_07625; D-alanine transfer protein: OM418_07630; D-alanine--poly(phosphoribitol) ligase subunit 2: OM418_07615.
D-Alanine + (DAG)1 (Gal)2 (Glc)1 (Gro)2 (*)1 (P)2 => (Ala)1 (DAG)1 (Gal)2 (Glc)1 (Gro)2 (*)1 (P)2. ATP + D-Alanine + G13192 <=> AMP + Diphosphate + G13193 (R12904, EC 6.1.1.13). Catalysed by D-alanine--poly(phosphoribitol) ligase subunit 1: OM418_07620; membrane protein involved in D-alanine export: OM418_07625; D-alanine transfer protein: OM418_07630; D-alanine--poly(phosphoribitol) ligase subunit 2: OM418_07615.
UDP-N-acetyl-D-glucosamine + di-trans,poly-cis-Undecaprenyl phosphate => N-Acetyl-alpha-D-glucosaminyl-diphospho-ditrans,octacis-undecaprenol. UDP-N-acetyl-D-glucosamine + di-trans,poly-cis-Undecaprenyl phosphate <=> N-Acetyl-alpha-D-glucosaminyl-diphospho-ditrans,octacis-undecaprenol + UMP (R12859, EC 2.7.8.33). Catalysed by UDP-GlcNAc:undecaprenyl-phosphate/decaprenyl-phosphate GlcNAc-1-phosphate transferase: wecA (OM418_21470).
D-Alanine + alpha-Glycosylated WTA => (Ala)1 (Glc)1 (GlcNAc)1 (Gro)2 (ManNAc)1 (*)1 (P)2 (PP-Und)1. ATP + D-Alanine + alpha-Glycosylated WTA <=> AMP + Diphosphate + G13180 (R12863, EC 6.1.1.13). Catalysed by D-alanine--poly(phosphoribitol) ligase subunit 1: OM418_07620; membrane protein involved in D-alanine export: OM418_07625; D-alanine transfer protein: OM418_07630; D-alanine--poly(phosphoribitol) ligase subunit 2: OM418_07615.
D-Alanine + beta-Glycosylated WTA => (Ala)1 (Glc)1 (GlcNAc)1 (Gro)1 (ManNAc)1 (Rib-ol)2 (*)1 (P)3 (PP-Und)1. ATP + D-Alanine + beta-Glycosylated WTA <=> AMP + Diphosphate + G13171 (R12867, EC 6.1.1.13). Catalysed by D-alanine--poly(phosphoribitol) ligase subunit 1: OM418_07620; membrane protein involved in D-alanine export: OM418_07625; D-alanine transfer protein: OM418_07630; D-alanine--poly(phosphoribitol) ligase subunit 2: OM418_07615.
D-Alanine + alpha-O-GlcNAcylated WTA => (Ala)1 (GlcNAc)2 (Gro)2 (ManNAc)1 (Rib-ol)1 (*)1 (P)3 (PP-Und)1. ATP + D-Alanine + alpha-O-GlcNAcylated WTA <=> AMP + Diphosphate + G13175 (R12871, EC 6.1.1.13). Catalysed by D-alanine--poly(phosphoribitol) ligase subunit 1: OM418_07620; membrane protein involved in D-alanine export: OM418_07625; D-alanine transfer protein: OM418_07630; D-alanine--poly(phosphoribitol) ligase subunit 2: OM418_07615.
D-Alanine + beta-O-GlcNAcylated WTA => (Ala)1 (GlcNAc)2 (Gro)2 (ManNAc)1 (Rib-ol)1 (*)1 (P)3 (PP-Und)1. ATP + D-Alanine + beta-O-GlcNAcylated WTA <=> AMP + Diphosphate + G13177 (R12873, EC 6.1.1.13). Catalysed by D-alanine--poly(phosphoribitol) ligase subunit 1: OM418_07620; membrane protein involved in D-alanine export: OM418_07625; D-alanine transfer protein: OM418_07630; D-alanine--poly(phosphoribitol) ligase subunit 2: OM418_07615.
D-Alanine + (GlcNAc)2 (Gro)2 (ManNAc)1 (Rib-ol)1 (*)1 (P)3 (PP-Und)1 => (Ala)1 (GlcNAc)2 (Gro)2 (ManNAc)1 (Rib-ol)1 (*)1 (P)3 (PP-Und)1. ATP + D-Alanine + G13178 <=> AMP + Diphosphate + G13179 (R12875, EC 6.1.1.13). Catalysed by D-alanine--poly(phosphoribitol) ligase subunit 1: OM418_07620; membrane protein involved in D-alanine export: OM418_07625; D-alanine transfer protein: OM418_07630; D-alanine--poly(phosphoribitol) ligase subunit 2: OM418_07615.
